One subsystem of EMBL GEMs Bartonella rattimassiliensis 15908, a genome-scale metabolic model of Bartonella rattimassiliensis 15908: 4 reactions and 2 genes.
The model file names no subsystems; reactions are grouped by the subsystem or pathway that their identifiers have in BiGG, VMH, KEGG or MetaCyc, so a group may be only a fragment of its pathway.

1. Histidase r, EC 4.3.1.3
   L-Histidine → Ammonium + Urocanate  (cytosol)
   Genes: WP_007347199.1

2. Urocanase, EC 4.2.1.49
   H2O + Urocanate → 4-Imidazolone-5-propanoate  (cytosol)

3. Imidazolonepropionase, EC 3.5.2.7
   H2O + 4-Imidazolone-5-propanoate → H+ + N-Formimidoyl-L-glutamate  (cytosol)

4. Phosphoribosylpyrophosphate synthetase, EC 2.7.6.1
   ATP + Alpha-D-Ribose 5-phosphate ⇌ AMP + H+ + 5-Phospho-alpha-D-ribose 1-diphosphate  (cytosol)
   Genes: WP_007346997.1

Genes: WP_007347199.1, WP_007346997.1

Subsystem: Histidine metabolism